Non-phosphorylated Entner-Doudoroff pathway in Tepidibacter 8C15b

Genome GCF_934924865.1 (Clostridia); 4 of 11 orthologous groups present.

- Gad, Gluconate dehydratase (COG4948; EC 4.2.1.39): M2214_RS07715 (WP_248484359.1, 371 aa), M2214_RS13875 (WP_248479846.1, 375 aa)
  D-gluconate = 2-dehydro-3-deoxy-D-gluconate + H2O
- CutA, Glyceraldehyde dehydrogenase large chain (COG1529; EC 1.2.99.8): M2214_RS03710 (WP_248482936.1, 764 aa), M2214_RS07370 (WP_248484259.1, 906 aa), M2214_RS09370 (WP_248476622.1, 853 aa), M2214_RS09410 (WP_248476640.1, 713 aa)
  D-glyceraldehyde + A + H2O = (R)-glycerate + AH2 + H(+)
- CutB, Glyceraldehyde dehydrogenase medium chain (COG1319; EC 1.2.99.8): M2214_RS03700 (WP_248482932.1, 262 aa), M2214_RS09400 (WP_248476636.1, 299 aa)
  D-glyceraldehyde + A + H2O = (R)-glycerate + AH2 + H(+)
- CutC, Glyceraldehyde dehydrogenase small chain (COG2080; EC 1.2.99.8): M2214_RS03705 (WP_248482934.1, 149 aa), M2214_RS07370 (WP_248484259.1, 906 aa), M2214_RS09370 (WP_248476622.1, 853 aa), M2214_RS09405 (WP_248476637.1, 158 aa)
  D-glyceraldehyde + A + H2O = (R)-glycerate + AH2 + H(+)
Not found in this genome: Gdh (COG1063), Gld (COG2303), Gnl (COG3386), GntK (COG3265), GntF (COG1070), GckA (COG2379), GarK (COG1929)
